Urate degradation in Saccharopolyspora erythraea NRRL 2338

Class: Purine metabolism. Proteins placed by automatic annotation (unreviewed entries).

Sub-pathway: (S)-allantoin from urate
Step 1 of 3: factor independent urate hydroxylase (EC 1.7.3.3). Genes: SACE_6736 (A4FPC7)
  urate + O2 + H2O = 5-hydroxyisourate + H2O2 [RHEA:21368]
